Glycerol degradation via glycerol kinase pathway in Pseudolactococcus plantarum

Class: Polyol metabolism. Proteins placed by automatic annotation (unreviewed entries).

Sub-pathway: sn-glycerol 3-phosphate from glycerol
Step 1 of 1: glycerol kinase (EC 2.7.1.30). Genes: glpK (RU87_GL000235, A0A2A5RXT1)
  glycerol + ATP = sn-glycerol 3-phosphate + ADP + H(+) [RHEA:21644]
